Protein glycosylation in Janibacter melonis

Class: Protein modification. Proteins placed by automatic annotation (unreviewed entries).

Other members. Genes: AWH69_13120 (A0A176Q9A6)
